A KEGG organism pathway
Organism: Lucilia cuprina (Australian sheep blowfly) (Eukaryotes > Animals > Insects > Diptera)
Genes are placed on KEGG's reference pathway by orthology. The organism may not use every step.
Only part of this genome's gene assignments is listed here.

Reaction sequence 1
(1) L-Glutamate => 4-Aminobutanoate. L-Glutamate <=> 4-Aminobutanoate + CO2 (R00261, EC 4.1.1.15). Catalysed by glutamate decarboxylase: Gad1 (111683310).
(2) 4-Aminobutanoate <=> Succinate semialdehyde. 4-Aminobutanoate + 2-Oxoglutarate <=> Succinate semialdehyde + L-Glutamate (R01648, EC 2.6.1.19). Catalysed by 4-aminobutyrate aminotransferase / (S)-3-amino-2-methylpropionate transaminase: Gabat (111684398).
(3) Succinate semialdehyde => Succinate. Succinate semialdehyde + NAD+ + H2O <=> Succinate + NADH + H+ (R00713, EC 1.2.1.24). Catalysed by succinate-semialdehyde dehydrogenase: Ssadh (111690509).

Further reactions
L-Glutamate <=> Ammonia + 2-Oxoglutarate. L-Glutamate + NAD+ + H2O <=> 2-Oxoglutarate + Ammonia + NADH + H+ (R00243, EC 1.4.1.3). Catalysed by glutamate dehydrogenase (NAD(P)+): Gdh (111681537), bb8 (111690779).
L-Glutamine + 2-Oxoglutarate => L-Glutamate. 2 L-Glutamate + NAD+ <=> L-Glutamine + 2-Oxoglutarate + NADH + H+ (R00093, EC 1.4.1.14). Catalysed by glutamate synthase (NADH): 111683468.
L-Glutamate <=> Ammonia + 2-Oxoglutarate. L-Glutamate + NADP+ + H2O <=> 2-Oxoglutarate + Ammonia + NADPH + H+ (R00248, EC 1.4.1.3). Catalysed by glutamate dehydrogenase (NAD(P)+): Gdh, bb8.
L-Glutamate => L-Glutamine. ATP + L-Glutamate + Ammonia <=> ADP + Orthophosphate + L-Glutamine (R00253, EC 6.3.1.2). Catalysed by glutamine synthetase: Gs1 (111676413), Gs2 (111678606).
L-Glutamine => Ammonia + L-Glutamate. L-Glutamine + H2O <=> L-Glutamate + Ammonia (R00256, EC 3.5.1.2, 6.3.5.5). Catalysed by glutaminase: 111686533, 124420786; carbamoyl-phosphate synthase / aspartate carbamoyltransferase / dihydroorotase: rudimentary (111674829).
L-Glutamine => Carbamoyl phosphate. 2 ATP + L-Glutamine + HCO3- + H2O <=> 2 ADP + Orthophosphate + L-Glutamate + Carbamoyl phosphate (R00575, EC 6.3.5.5). Catalysed by carbamoyl-phosphate synthase / aspartate carbamoyltransferase / dihydroorotase: rudimentary.
2-Oxoglutaramate => 2-Oxoglutarate. 2-Oxoglutaramate + H2O <=> 2-Oxoglutarate + Ammonia (R00269, EC 3.5.1.3). Catalysed by omega-amidase: 111675789, 111678863.
L-Glutamine => D-Glucosamine 6-phosphate. L-Glutamine + D-Fructose 6-phosphate <=> L-Glutamate + D-Glucosamine 6-phosphate (R00768, EC 2.6.1.16). Catalysed by glutamine---fructose-6-phosphate transaminase (isomerizing): 111684190, Gfat2 (111689368).
L-Glutamine => 5-Phosphoribosylamine. 5-Phosphoribosylamine + Diphosphate + L-Glutamate <=> L-Glutamine + 5-Phospho-alpha-D-ribose 1-diphosphate + H2O (R01072, EC 2.4.2.14). Catalysed by amidophosphoribosyltransferase: 111677525, 111682398.
(S)-1-Pyrroline-5-carboxylate <=> L-Glutamate. (S)-1-Pyrroline-5-carboxylate + NAD+ + 2 H2O <=> L-Glutamate + NADH + H+ (R00707, EC 1.2.1.88). Catalysed by 1-pyrroline-5-carboxylate dehydrogenase: 111674581, P5CDh2 (111682622), P5CDh1 (111685649).
(S)-1-Pyrroline-5-carboxylate <=> L-Glutamate. (S)-1-Pyrroline-5-carboxylate + NADP+ + 2 H2O <=> L-Glutamate + NADPH + H+ (R00708, EC 1.2.1.88). Catalysed by 1-pyrroline-5-carboxylate dehydrogenase: 111674581, P5CDh2, P5CDh1.
L-Alanine <=> Pyruvate. L-Alanine + 2-Oxoglutarate <=> Pyruvate + L-Glutamate (R00258, EC 2.6.1.2). Catalysed by alanine transaminase: 111678602.
L-Alanine => Pyruvate. L-Alanine + Glyoxylate <=> Pyruvate + Glycine (R00369, EC 2.6.1.44). Catalysed by alanine-glyoxylate transaminase / (R)-3-amino-2-methylpropionate-pyruvate transaminase: 111682457; alanine-glyoxylate transaminase / serine-glyoxylate transaminase / serine-pyruvate transaminase: Agxt (111687771).
2-Oxosuccinamate => Oxaloacetate. 2-Oxosuccinamate + H2O <=> Oxaloacetate + Ammonia (R00348, EC 3.5.1.3). Catalysed by omega-amidase: 111675789, 111678863.
L-Aspartate <=> Oxaloacetate. L-Aspartate + 2-Oxoglutarate <=> Oxaloacetate + L-Glutamate (R00355, EC 2.6.1.1). Catalysed by aspartate aminotransferase, cytoplasmic: Got1 (111690862); aspartate aminotransferase, mitochondrial: Got2 (124418496).
D-Aspartate => Oxaloacetate. D-Aspartate + H2O + Oxygen <=> Oxaloacetate + Ammonia + Hydrogen peroxide (R00359, EC 1.4.3.1). Catalysed by D-aspartate oxidase: Daao1 (111678568).
L-Asparagine => L-Aspartate. L-Asparagine + H2O <=> L-Aspartate + Ammonia (R00485, EC 3.5.1.1). Catalysed by L-asparaginase / beta-aspartyl-peptidase: 111679294, 111684123.
L-Aspartate <=> L-Asparagine. ATP + L-Aspartate + L-Glutamine + H2O <=> AMP + Diphosphate + L-Asparagine + L-Glutamate (R00578, EC 6.3.5.4). Catalysed by asparagine synthase (glutamine-hydrolysing): AsnS (111675612), 111675614.
L-Aspartate => N6-(1,2-Dicarboxyethyl)-AMP. GTP + IMP + L-Aspartate <=> GDP + Orthophosphate + N6-(1,2-Dicarboxyethyl)-AMP (R01135, EC 6.3.4.4). Catalysed by adenylosuccinate synthase: Adss (111683571).
N6-(1,2-Dicarboxyethyl)-AMP => Fumarate. N6-(1,2-Dicarboxyethyl)-AMP <=> Fumarate + AMP (R01083, EC 4.3.2.2). Catalysed by adenylosuccinate lyase: Adsl (111679987).
L-Aspartate => N-Carbamoyl-L-aspartate. Carbamoyl phosphate + L-Aspartate <=> Orthophosphate + N-Carbamoyl-L-aspartate (R01397, EC 2.1.3.2). Catalysed by carbamoyl-phosphate synthase / aspartate carbamoyltransferase / dihydroorotase: rudimentary.
L-Aspartate => N-(L-Arginino)succinate. ATP + L-Citrulline + L-Aspartate <=> AMP + Diphosphate + N-(L-Arginino)succinate (R01954, EC 6.3.4.5). Catalysed by argininosuccinate synthase: Ass (111675706).
N-(L-Arginino)succinate => Fumarate. N-(L-Arginino)succinate <=> Fumarate + L-Arginine (R01086, EC 4.3.2.1). Catalysed by argininosuccinate lyase: 111678688.

The pathway described above: Alanine, aspartate and glutamate metabolism - Lucilia cuprina (Australian sheep blowfly)
KEGG pathway lcq00250
Class: Metabolism > Amino acid metabolism

Modules complete in this genome
GABA (gamma-Aminobutyrate) shunt (M00027)
